A KEGG organism pathway
Organism: Microbacterium phoenicis (Prokaryotes > Bacteria > Actinomycetota > Microbacterium)
The steps and any description are KEGG's general ones. This genome's genes are matched to them by orthology.
Only part of this genome's gene assignments is listed here.

## Reactions
- UDP-alpha-D-galactose <=> UDP-glucose. UDP-glucose <=> UDP-alpha-D-galactose (R00291, EC 5.1.3.2). Catalysed by UDP-glucose 4-epimerase: galE (ABCU91_04805).
- D-Glucose 1-phosphate <=> alpha-D-Glucose 6-phosphate (R00959, EC 5.4.2.2). Catalysed by phosphoglucomutase: pgm (ABCU91_04810).

The pathway described above: Galactose metabolism - Microbacterium phoenicis
KEGG pathway mphb00052
Class: Metabolism > Carbohydrate metabolism

## Modules complete in this genome
- UDP-Galf biosynthesis, UDP-Glc => UDP-Galf (M01004)
